One subsystem of AGORA2 Ruminococcus lactaris ATCC 29176, a genome-scale metabolic model of Ruminococcus lactaris ATCC 29176, version 2.01: 14 reactions and 5 genes.

1. Maltodextrin glucosidase (dextrin), EC 3.2.1.20
   Dextrin + 5 H2O => 6 D-glucose  (cytosol)
   Genes: 471875.6.peg.2352

2. Isomaltose 6-alpha-D-glucanohydrolase, EC 3.2.1.10
   H2O + Isomaltose, Brachiose => 2 D-glucose  (cytosol)
   Genes: 471875.6.peg.2352

3. Amylomaltase (maltotriose), EC 2.4.1.25
   Maltose + maltotriose => D-glucose + Maltotetraose  (cytosol)
   Genes: 471875.6.peg.1212

4. Amylomaltase (maltotetraose), EC 2.4.1.25
   Maltose + Maltotetraose => D-glucose + maltopentaose  (cytosol)
   Genes: 471875.6.peg.1212

5. Amylomaltase (maltopentaose), EC 2.4.1.25
   Maltose + maltopentaose => D-glucose + Maltohexaose  (cytosol)
   Genes: 471875.6.peg.1212

6. Amylomaltase (maltohexaose), EC 2.4.1.25
   Maltose + Maltohexaose => D-glucose + maltoheptaose  (cytosol)
   Genes: 471875.6.peg.1212

7. Maltodextrin glucosidase (maltoheptaose), EC 3.2.1.1
   H2O + maltoheptaose => D-glucose + Maltohexaose  (cytosol)
   Genes: 471875.6.peg.2352

8. Maltodextrin glucosidase (maltohexaose), EC 3.2.1.1
   H2O + Maltohexaose => D-glucose + maltopentaose  (cytosol)
   Genes: 471875.6.peg.2352

9. Maltodextrin glucosidase (maltopentaose), EC 3.2.1.1
   H2O + maltopentaose => D-glucose + Maltotetraose  (cytosol)
   Genes: 471875.6.peg.2352

10. Maltodextrin glucosidase (maltotetraose), EC 3.2.1.1
   H2O + Maltotetraose => D-glucose + maltotriose  (cytosol)
   Genes: 471875.6.peg.2352

11. Maltodextrin Glucosidase (Maltotriose), EC 3.2.1.20
   H2O + maltotriose => D-glucose + Maltose  (cytosol)
   Genes: 471875.6.peg.2352

12. Alpha-Glucosidase, EC 3.2.1.20
   H2O + Maltose => 2 D-glucose  (cytosol)
   Genes: 471875.6.peg.2352

13. Glycogen phosphorylase, EC 2.4.1.1
   Glycogen + H+ + phosphate <=> D-Glucose 1-phosphate + glycogen(n-1)  (cytosol)
   Genes: 471875.6.peg.1211 or 471875.6.peg.26

14. Glycogen synthase ADPGlc, EC 2.4.1.21
   ADP alpha-D-glucoside(2-) + glycogen(n-1) <=> ADP + Glycogen  (cytosol)
   Genes: 471875.6.peg.999

Genes: 471875.6.peg.1212, 471875.6.peg.2352, 471875.6.peg.1211, 471875.6.peg.26, 471875.6.peg.999

Subsystem: Starch and sucrose metabolism